# Predicted complex ARID5B-BAHD1-GON4L-H2BC26 and others
Organism: Homo sapiens
Complex Portal accession: CPX-15465

Components:
1. RBP1 (Retinol-binding protein 1, UniProt P09455)
2. ARID5B (AT-rich interactive domain-containing protein 5B, UniProt Q14865)
3. GON4L (GON-4-like protein, UniProt Q3T8J9)
4. MIER3 (Mesoderm induction early response protein 3, UniProt Q7Z3K6)
5. H2BC26 (Histone H2B type 3-B, UniProt Q8N257)
6. BAHD1 (Bromo adjacent homology domain-containing 1 protein, UniProt Q8TBE0)

hu.MAP: huMAP3_06233.1
Evidence: machine learning method evidence used in automatic assertion (ECO:0008004)